Organism: Candidozyma haemuli. Proteins placed by automatic annotation (unreviewed entries).

Member: dolichyldiphosphatase (EC 3.6.1.43). Genes: CXQ85_001153 (A0A2V1ANP8)
  a di-trans,poly-cis-dolichyl diphosphate + H2O = a di-trans,poly-cis-dolichyl phosphate + phosphate + H(+) [RHEA:14385]
Member: dolichyl-phosphate-mannose--protein mannosyltransferase (EC 2.4.1.109). Genes: CXQ85_000895 (A0A2V1AN18), CXQ85_003722 (A0A2V1AQ69), CXQ85_002236 (A0A2V1ASF3)
  a di-trans,poly-cis-dolichyl beta-D-mannosyl phosphate + L-seryl-[protein] = 3-O-(alpha-D-mannosyl)-L-seryl-[protein] + a di-trans,poly-cis-dolichyl phosphate + H(+) [RHEA:17377]
  a di-trans,poly-cis-dolichyl beta-D-mannosyl phosphate + L-threonyl-[protein] = 3-O-(alpha-D-mannosyl)-L-threonyl-[protein] + a di-trans,poly-cis-dolichyl phosphate + H(+) [RHEA:53396]
Member: dolichyl-phosphate beta-D-mannosyltransferase (EC 2.4.1.83). Genes: CXQ85_001335 (A0A2V1AQ02)
  a di-trans,poly-cis-dolichyl phosphate + GDP-alpha-D-mannose = a di-trans,poly-cis-dolichyl beta-D-mannosyl phosphate + GDP [RHEA:21184]
Member: RNA-directed RNA polymerase (EC 2.7.7.48); DNA-directed RNA polymerase (EC 2.7.7.6). Genes: CXQ85_004420 (A0A2V1ASV3)
  RNA(n) + a ribonucleoside 5'-triphosphate = RNA(n+1) + diphosphate [RHEA:21248]
Member: dolichyl-diphosphooligosaccharide--protein glycotransferase (EC 2.4.99.18). Genes: CXQ85_000160 (A0A2V1AV43)
  a di-trans,poly-cis-dolichyl diphosphooligosaccharide + L-asparaginyl-[protein] = N(4)-(oligosaccharide-(1->4)-N-acetyl-beta-D-glucosaminyl-(1->4)-N-acetyl-beta-D-glucosaminyl)-L-asparaginyl-[protein] + a di-trans,poly-cis-dolichyl diphosphate + H(+) [RHEA:22980]
Member: GDP-Man:Man1GlcNAc2-PP-dolichol alpha-1,3-mannosyltransferase (EC 2.4.1.132); GDP-Man:Man2GlcNAc2-PP-dolichol alpha-1,6-mannosyltransferase (EC 2.4.1.257). Genes: CXQ85_005402 (A0A2V1AX96)
  a beta-D-Man-(1->4)-beta-D-GlcNAc-(1->4)-alpha-D-GlcNAc-diphospho-di-trans,poly-cis-dolichol + GDP-alpha-D-mannose = an alpha-D-Man-(1->3)-beta-D-Man-(1->4)-beta-D-GlcNAc-(1->4)-alpha-D-GlcNAc-diphospho-di-trans,poly-cis-dolichol + GDP + H(+) [RHEA:29515]
  an alpha-D-Man-(1->3)-beta-D-Man-(1->4)-beta-D-GlcNAc-(1->4)-alpha-D-GlcNAc-diphospho-di-trans,poly-cis-dolichol + GDP-alpha-D-mannose = an alpha-D-Man-(1->3)-[alpha-D-Man-(1->6)]-beta-D-Man-(1->4)-beta-D-GlcNAc-(1->4)-alpha-D-GlcNAc-diphospho-di-trans,poly-cis-dolichol + GDP + H(+) [RHEA:29519]
Member: GDP-Man:Man3GlcNAc2-PP-dolichol alpha-1,2-mannosyltransferase (EC 2.4.1.131). Genes: CXQ85_001914 (A0A2V1AQX0)
  an alpha-D-Man-(1->3)-[alpha-D-Man-(1->6)]-beta-D-Man-(1->4)-beta-D-GlcNAc-(1->4)-alpha-D-GlcNAc-diphospho-di-trans,poly-cis-dolichol + 2 GDP-alpha-D-mannose = an alpha-D-Man-(1->2)-alpha-D-Man-(1->2)-alpha-D-Man-(1->3)-[alpha-D-Man-(1->6)]-beta-D-Man-(1->4)-beta-D-GlcNAc-(1->4)-alpha-D-GlcNAc-diphospho-di-trans,poly-cis-dolichol + 2 GDP + 2 H(+) [RHEA:29523]
Member: dolichyl-P-Man:Man5GlcNAc2-PP-dolichol alpha-1,3-mannosyltransferase (EC 2.4.1.258). Genes: CXQ85_000337 (A0A2V1AU99)
  an alpha-D-Man-(1->2)-alpha-D-Man-(1->2)-alpha-D-Man-(1->3)-[alpha-D-Man-(1->6)]-beta-D-Man-(1->4)-beta-D-GlcNAc-(1->4)-alpha-D-GlcNAc-diphospho-di-trans,poly-cis-dolichol + a di-trans,poly-cis-dolichyl beta-D-mannosyl phosphate = an alpha-D-Man-(1->2)-alpha-D-Man-(1->2)-alpha-D-Man-(1->3)-[alpha-D-Man-(1->3)-alpha-D-Man-(1->6)]-beta-D-Man-(1->4)-beta-D-GlcNAc-(1->4)-alpha-D-GlcNAc-diphospho-di-trans,poly-cis-dolichol + a di-trans,poly-cis-dolichyl phosphate + H(+) [RHEA:29527]
Member: dolichyl-P-Man:Man7GlcNAc2-PP-dolichol alpha-1,6-mannosyltransferase (EC 2.4.1.260). Genes: CXQ85_000950 (A0A2V1AK40)
  an alpha-D-Man-(1->2)-alpha-D-Man-(1->2)-alpha-D-Man-(1->3)-[alpha-D-Man-(1->2)-alpha-D-Man-(1->3)-alpha-D-Man-(1->6)]-beta-D-Man-(1->4)-beta-D-GlcNAc-(1->4)-alpha-D-GlcNAc-diphospho-di-trans,poly-cis-dolichol + a di-trans,poly-cis-dolichyl beta-D-mannosyl phosphate = an alpha-D-Man-(1->2)-alpha-D-Man-(1->2)-alpha-D-Man-(1->3)-[alpha-D-Man-(1->2)-alpha-D-Man-(1->3)-[alpha-D-Man-(1->6)]-alpha-D-Man-(1->6)]-beta-D-Man-(1->4)-beta-D-GlcNAc-(1->4)-alpha-D-GlcNAc-diphospho-di-trans,poly-cis-dolichol + a di-trans,poly-cis-dolichyl phosphate + H(+) [RHEA:29535]
Member: dolichyl-P-Glc:Glc2Man9GlcNAc2-PP-dolichol alpha-1,2-glucosyltransferase (EC 2.4.1.256). Genes: CXQ85_000361 (A0A2V1AUD1)
  an alpha-D-Glc-(1->3)-alpha-D-Glc-(1->3)-alpha-D-Man-(1->2)-alpha-D-Man-(1->2)-alpha-D-Man-(1->3)-[alpha-D-Man-(1->2)-alpha-D-Man-(1->3)-[alpha-D-Man-(1->2)-alpha-D-Man-(1->6)]-alpha-D-Man-(1->6)]-beta-D-Man-(1->4)-beta-D-GlcNAc-(1->4)-alpha-D-GlcNAc-diphospho-di-trans,poly-cis-dolichol + a di-trans,poly-cis-dolichyl beta-D-glucosyl phosphate = a alpha-D-Glc-(1->2)-alpha-D-Glc-(1->3)-alpha-D-Glc-(1->3)-alpha-D-Man-(1->2)-alpha-D-Man-(1->2)-alpha-D-Man-(1->3)-[alpha-D-Man-(1->2)-alpha-D-Man-(1->3)-[alpha-D-Man-(1->2)-alpha-D-Man-(1->6)]-alpha-D-Man-(1->6)]-beta-D-Man-(1->4)-beta-D-GlcNAc-(1->4)-alpha-D-GlcNAc-diphospho-di-trans,poly-cis-dolichol + a di-trans,poly-cis-dolichyl phosphate + H(+) [RHEA:29543]
Member: dolichyl-P-Glc:Glc1Man9GlcNAc2-PP-dolichol alpha-1,3-glucosyltransferase (EC 2.4.1.265). Genes: CXQ85_001108 (A0A2V1ALW0)
  an alpha-D-Glc-(1->3)-alpha-D-Man-(1->2)-alpha-D-Man-(1->2)-alpha-D-Man-(1->3)-[alpha-D-Man-(1->2)-alpha-D-Man-(1->3)-[alpha-D-Man-(1->2)-alpha-D-Man-(1->6)]-alpha-D-Man-(1->6)]-beta-D-Man-(1->4)-beta-D-GlcNAc-(1->4)-alpha-D-GlcNAc-diphospho-di-trans,poly-cis-dolichol + a di-trans,poly-cis-dolichyl beta-D-glucosyl phosphate = an alpha-D-Glc-(1->3)-alpha-D-Glc-(1->3)-alpha-D-Man-(1->2)-alpha-D-Man-(1->2)-alpha-D-Man-(1->3)-[alpha-D-Man-(1->2)-alpha-D-Man-(1->3)-[alpha-D-Man-(1->2)-alpha-D-Man-(1->6)]-alpha-D-Man-(1->6)]-beta-D-Man-(1->4)-beta-D-GlcNAc-(1->4)-alpha-D-GlcNAc-diphospho-di-trans,poly-cis-dolichol + a di-trans,poly-cis-dolichyl phosphate + H(+) [RHEA:31307]
Member: ditrans,polycis-polyprenyl diphosphate synthase [(2E,6E)-farnesyl diphosphate specific] (EC 2.5.1.87). Genes: CXQ85_005231 (A0A2V1AX54)
  n isopentenyl diphosphate + (2E,6E)-farnesyl diphosphate = a di-trans,poly-cis-polyprenyl diphosphate + n diphosphate [RHEA:53008]
Member: dolichyl-phosphate-mannose--protein mannosyltransferase (EC 2.4.1.109). Genes: CXQ85_002865 (A0A2V1AYG8), CXQ85_002877 (A0A2V1AZQ3)
  a di-trans,poly-cis-dolichyl beta-D-mannosyl phosphate + L-threonyl-[protein] = 3-O-(alpha-D-mannosyl)-L-threonyl-[protein] + a di-trans,poly-cis-dolichyl phosphate + H(+) [RHEA:53396]
  a di-trans,poly-cis-dolichyl beta-D-mannosyl phosphate + L-seryl-[protein] = 3-O-(alpha-D-mannosyl)-L-seryl-[protein] + a di-trans,poly-cis-dolichyl phosphate + H(+) [RHEA:17377]
Member: polyprenal reductase (EC 1.3.1.94). Genes: CXQ85_005106 (A0A2V1AXG7)
  a di-trans,poly-cis-dolichal + NADP(+) = a di-trans,poly-cis-polyprenal + NADPH + H(+) [RHEA:80727]
Other members. Genes: CXQ85_003703 (A0A2V1APY7), CXQ85_002230 (A0A2V1AQU3), CXQ85_003492 (A0A2V1AQY6), CXQ85_001789 (A0A2V1ASU3), CXQ85_000329 (A0A2V1AUA0), CXQ85_000668 (A0A2V1AV80), CXQ85_005082 (A0A2V1AYT1)

Pathway: protein glycosylation (protein modification) in Candidozyma haemuli.
